Organism: Homo sapiens

Predicted complexes listed under this subunit:
[this subunit], FAM124B [hu.MAP3]
[this subunit], TIGD3, FAM124B [hu.MAP3]
[this subunit], CTPS1, TIGD3, CTPS2 [hu.MAP3]
[this subunit], TIGD3, NAT16, FAM124B [hu.MAP3]
[this subunit], TIGD3, METTL2B, NAT16, FAM124B [hu.MAP3]

Subunit: ARHGEF11